Lipoprotein biosynthesis (signal peptide cleavage) in Pararhizobium mangrovi

Class: Protein modification. Proteins placed by automatic annotation (unreviewed entries).

Other members. Genes: lspA (FJU11_09305, A0A506U5H4)
